Hippo signaling pathway - fly - Microplitis demolitor
KEGG pathway mdl04391
Organism: Microplitis demolitor (Eukaryotes > Animals > Insects > Hymenoptera)
Derived from the reference map by orthology, which does not show that the pathway is active here.
Class: Environmental Information Processing > Signal transduction

[Interactions and regulation (reference wiring, genes placed by orthology)]
ds binds ft.
ft indirectly inhibits dachs.
lft activates ft.
l(2)gl inhibits aPKC.
103579979 [RERE] binds ft.
app indirectly activates dachs.

[Genes]
lft (103581023): LIX1-like protein [K16673]
ds (103571568): protein dachsous isoform X1 [K16507]
ft (103572770): cadherin-related tumor suppressor [K16669]
103579979: arginine-glutamic acid dipeptide repeats protein isoform X1 [K05628]
app (103573918): probable protein S-acyltransferase 6 isoform X1 [K16675; EC 2.3.1.225]
103569234: lipoma-preferred partner homolog [K16676]
Zyx (103576935): arp2/3 complex-activating protein rickA [K16676]
dachs (103569255): myosin-I heavy chain isoform X1 [K16677]
l(2)gl (103569067): lethal(2) giant larvae protein homolog 1 isoform X2 [K06094]
aPKC (103578646): atypical protein kinase [K06069; EC 2.7.11.13]
